MapMan bin: Coenzyme metabolism > pyridoxalphosphate biosynthesis > pyridoxal 5'-phosphate synthase complex > synthase component
Species: Schrenkiella parvula
Database: MapMan bin assignment (PLAZA 5.0)
Identifier: 7.7.1.1
Parent bin: Coenzyme metabolism > pyridoxalphosphate biosynthesis > pyridoxal 5'-phosphate synthase complex

Genes assigned to this bin (4):
- Sp3g14400
- Sp4g20520
- Sp5g15190
- Sp6g40720
